# Multi-process regulation > ppGpp (hyperphosphorylated guanylate) signalling > bifunctional ppGpp synthetase and hydrolase (RSH)

Organism: Hordeum vulgare
Source: MapMan bin assignment (PLAZA 5.0)

Genes assigned to this bin (2):
- Horvu_MOREX_2H01G212400
- Horvu_MOREX_5H01G353100

Identifier: 27.13.2
Parent bin: Multi-process regulation > ppGpp (hyperphosphorylated guanylate) signalling
